Pathway: Glycine, serine and threonine metabolism - Stutzerimonas kunmingensis
KEGG pathway pkg00260
Organism: Stutzerimonas kunmingensis (Prokaryotes > Bacteria > other Gammaproteobacteria > Stutzerimonas)
The steps and any description are KEGG's general ones. This genome's genes are matched to them by orthology.
Class: Metabolism > Amino acid metabolism

[Threonine biosynthesis, aspartate => homoserine => threonine (module M00018, complete in this genome)]
(1) L-Aspartate => 4-Phospho-L-aspartate. ATP + L-Aspartate <=> ADP + 4-Phospho-L-aspartate (R00480, EC 2.7.2.4). Catalysed by aspartate kinase: LW136_07790, LW136_21420.
(2) 4-Phospho-L-aspartate => L-Aspartate 4-semialdehyde. L-Aspartate 4-semialdehyde + Orthophosphate + NADP+ <=> 4-Phospho-L-aspartate + NADPH + H+ (R02291, EC 1.2.1.11). Catalysed by aspartate-semialdehyde dehydrogenase: asd (LW136_10115).
(3) L-Aspartate 4-semialdehyde <=> L-Homoserine. L-Homoserine + NAD+ <=> L-Aspartate 4-semialdehyde + NADH + H+ (R01773, EC 1.1.1.3). Catalysed by homoserine dehydrogenase: LW136_16290. Alternatively: L-Homoserine + NADP+ <=> L-Aspartate 4-semialdehyde + NADPH + H+ (R01775, EC 1.1.1.3). Catalysed by homoserine dehydrogenase: LW136_16290.
(4) L-Homoserine => O-Phospho-L-homoserine. ATP + L-Homoserine <=> ADP + O-Phospho-L-homoserine (R01771, EC 2.7.1.39). Catalysed by phosphoserine / homoserine phosphotransferase: thrH (LW136_11360); homoserine kinase type II: LW136_21780.
(5) O-Phospho-L-homoserine => L-Threonine. O-Phospho-L-homoserine + H2O <=> L-Threonine + Orthophosphate (R01466, EC 4.2.3.1). Catalysed by threonine synthase: thrC (LW136_16285).

[Ectoine biosynthesis, aspartate => ectoine (module M00033, complete in this genome)]
(1) L-Aspartate => 4-Phospho-L-aspartate. Reaction R00480 (LW136_07790, LW136_21420), as in step 1 of module M00018.
(2) 4-Phospho-L-aspartate => L-Aspartate 4-semialdehyde. Reaction R02291 (asd), as in step 2 of module M00018.
(3) L-Aspartate 4-semialdehyde => L-2,4-Diaminobutanoate. L-Glutamate + L-Aspartate 4-semialdehyde <=> 2-Oxoglutarate + L-2,4-Diaminobutanoate (R06977, EC 2.6.1.76). Catalysed by diaminobutyrate-2-oxoglutarate transaminase: ectB (LW136_21405).
(4) L-2,4-Diaminobutanoate => N(gamma)-Acetyldiaminobutyrate. L-2,4-Diaminobutanoate + Acetyl-CoA <=> N(gamma)-Acetyldiaminobutyrate + CoA (R06978, EC 2.3.1.178). Catalysed by L-2,4-diaminobutyric acid acetyltransferase: ectA (LW136_21400).
(5) N(gamma)-Acetyldiaminobutyrate => Ectoine. N(gamma)-Acetyldiaminobutyrate <=> H2O + Ectoine (R06979, EC 4.2.1.108). Catalysed by L-ectoine synthase: LW136_21410.

[Serine biosynthesis, glycerate-3P => serine (module M00020, complete in this genome)]
(1) 3-Phospho-D-glycerate <=> 3-Phosphonooxypyruvate. 3-Phospho-D-glycerate + NAD+ <=> 3-Phosphonooxypyruvate + NADH + H+ (R01513, EC 1.1.1.95). Catalysed by D-3-phosphoglycerate dehydrogenase / 2-oxoglutarate reductase: serA (LW136_20250).
(2) 3-Phosphonooxypyruvate <=> O-Phospho-L-serine. O-Phospho-L-serine + 2-Oxoglutarate <=> 3-Phosphonooxypyruvate + L-Glutamate (R04173, EC 2.6.1.52). Catalysed by phosphoserine aminotransferase: serC (LW136_11685), serC (LW136_13065).
(3) O-Phospho-L-serine => L-Serine. O-Phospho-L-serine + H2O <=> L-Serine + Orthophosphate (R00582, EC 3.1.3.3). Catalysed by phosphoserine phosphatase: serB (LW136_02360); phosphoserine / homoserine phosphotransferase: thrH.

[Betaine biosynthesis, choline => betaine (module M00555, complete in this genome)]
(1) Choline => Betaine aldehyde. Choline + Acceptor <=> Betaine aldehyde + Reduced acceptor (R01025, EC 1.1.99.1). Catalysed by choline dehydrogenase: betA (LW136_09955).
(2) Betaine aldehyde => Betaine. Betaine aldehyde + NAD+ + H2O <=> Betaine + NADH + 2 H+ (R02565, EC 1.2.1.8). Catalysed by betaine-aldehyde dehydrogenase: betB (LW136_09950). Alternatively: Betaine aldehyde + NADP+ + H2O <=> Betaine + NADPH + 2 H+ (R02566, EC 1.2.1.8). Catalysed by betaine-aldehyde dehydrogenase: betB.

[Glycine cleavage system (module M00621, complete in this genome)]
(1) Glycine + Lipoylprotein <=> [Protein]-S8-aminomethyldihydrolipoyllysine + CO2 (R03425, EC 1.4.4.2). Catalysed by glycine cleavage system P protein (glycine dehydrogenase): gcvP (LW136_00980).
(2) [Protein]-S8-aminomethyldihydrolipoyllysine + Tetrahydrofolate <=> Dihydrolipoylprotein + 5,10-Methylenetetrahydrofolate + Ammonia (R04125, EC 2.1.2.10). Catalysed by glycine cleavage system T protein (aminomethyltransferase): gcvT (LW136_00970).
(3) Dihydrolipoylprotein => Lipoylprotein. Dihydrolipoylprotein + NAD+ <=> Lipoylprotein + NADH + H+ (R03815, EC 1.8.1.4). Catalysed by dihydrolipoyl dehydrogenase: lpdA (LW136_10565).
(4) From the substrate of step 2: Glycine + Tetrahydrofolate => Ammonia + 5,10-Methylenetetrahydrofolate. Glycine + Tetrahydrofolate + NAD+ <=> 5,10-Methylenetetrahydrofolate + Ammonia + CO2 + NADH + H+ (R01221, EC 1.4.1.27). Catalysed by glycine cleavage system P protein (glycine dehydrogenase): gcvP; dihydrolipoyl dehydrogenase: lpdA; glycine cleavage system T protein (aminomethyltransferase): gcvT; glycine cleavage system H protein: gcvH (LW136_00975), LW136_21510.

[Betaine degradation, bacteria, betaine => pyruvate (module M00975, partly present)]
(1) Betaine => N,N-Dimethylglycine. Reaction R13016. No gene is listed for this step.
(2) N,N-Dimethylglycine => Sarcosine. Reaction R01564 or R01565 or R13028. No gene is listed for this step.
(3) Sarcosine => Glycine. Sarcosine + H2O + Oxygen <=> Glycine + Formaldehyde + Hydrogen peroxide (R00610, EC 1.5.3.1). Catalysed by sarcosine oxidase, subunit alpha: LW136_17785; sarcosine oxidase, subunit beta: LW136_17795; sarcosine oxidase, subunit delta: LW136_17790; sarcosine oxidase, subunit gamma: LW136_17780. Alternatively: Sarcosine + Tetrahydrofolate + Oxygen <=> Glycine + 5,10-Methylenetetrahydrofolate + Hydrogen peroxide (R12967, EC 1.5.3.24). Catalysed by sarcosine oxidase, subunit alpha: LW136_17785; sarcosine oxidase, subunit beta: LW136_17795; sarcosine oxidase, subunit delta: LW136_17790; sarcosine oxidase, subunit gamma: LW136_17780.
(4) Glycine <=> L-Serine. 5,10-Methylenetetrahydrofolate + Glycine + H2O <=> Tetrahydrofolate + L-Serine (R00945, EC 2.1.2.1). Catalysed by glycine hydroxymethyltransferase: LW136_17590.
(5) L-Serine => Pyruvate. L-Serine <=> Pyruvate + Ammonia (R00220, EC 4.3.1.17, 4.3.1.19). Catalysed by L-serine dehydratase: LW136_03515; threonine dehydratase: ilvA (LW136_20215).

[Further reactions]
  Ectoine => 5-Hydroxyectoine. Ectoine + 2-Oxoglutarate + Oxygen <=> 5-Hydroxyectoine + Succinate + CO2 (R08050, EC 1.14.11.55). Catalysed by ectoine hydroxylase: thpD (LW136_21415).
  L-Threonine <=> Glycine. L-Threonine <=> Glycine + Acetaldehyde (R00751, EC 4.1.2.48). Catalysed by threonine aldolase: ltaE (LW136_07780), LW136_10195.
  Glycine <=> L-Allothreonine. L-Allothreonine <=> Glycine + Acetaldehyde (R06171, EC 4.1.2.48). Catalysed by threonine aldolase: ltaE, LW136_10195.
  L-Threonine => 2-Oxobutanoate. L-Threonine <=> 2-Oxobutanoate + Ammonia (R00996, EC 4.3.1.19). Catalysed by threonine dehydratase: ilvA.
  L-Serine => Phosphatidylserine. CDP-diacylglycerol + L-Serine <=> CMP + Phosphatidylserine (R01800, EC 2.7.8.8). Catalysed by CDP-diacylglycerol---serine O-phosphatidyltransferase: pssA (LW136_04970).
  L-Serine => L-Tryptophan. L-Serine + Indoleglycerol phosphate <=> L-Tryptophan + D-Glyceraldehyde 3-phosphate + H2O (R02722, EC 4.2.1.20). Catalysed by tryptophan synthase alpha chain: trpA (LW136_00315); tryptophan synthase beta chain: trpB (LW136_00320), trpB (LW136_09935).
  D-Glycerate <=> Hydroxypyruvate. D-Glycerate + NAD+ <=> Hydroxypyruvate + NADH + H+ (R01388, EC 1.1.1.29). Catalysed by glycerate dehydrogenase: LW136_16695.
  D-Glycerate => 2-Phospho-D-glycerate. D-Glycerate + ATP <=> 2-Phospho-D-glycerate + ADP (R08572, EC 2.7.1.165). Catalysed by glycerate 2-kinase: LW136_05635.
  2-Phospho-D-glycerate <=> 3-Phospho-D-glycerate (R01518, EC 5.4.2.12). Catalysed by 2,3-bisphosphoglycerate-independent phosphoglycerate mutase: gpmI (LW136_00875).

[Other genes on the map]
  LW136_08865: glyoxylate/hydroxypyruvate reductase

[Modules complete in this genome]
  Serine biosynthesis, glycerate-3P => serine (M00020)
  Ectoine biosynthesis, aspartate => ectoine (M00033)
  Threonine biosynthesis, aspartate => homoserine => threonine (M00018)
  Betaine biosynthesis, choline => betaine (M00555)
  Glycine cleavage system (M00621)
